Organism: Brassica napus
Source: MapMan bin assignment (PLAZA 5.0)

Histone (51):
A01p18430, A01p34130, A01p38470, A02p06760, A02p38700, A03p11430, A03p21650, A04p05270, A05p18800, A05p19780, A05p28120, A06p01660, A06p05740, A06p37380, A07p22150, A08p02740, A08p34930, A09p05380, A09p47520, A09p55290, A09p65710, A10p11900, A10p17090, C01p23370, C01p43550,
C01p48800, C02p00530, C02p12050, C02p24970, C02p58220, C03p13220, C03p25630, C03p51260, C03p90090, C03p90880, C04p37970, C04p71090, C05p06930, C05p33030, C05p43570, C06p08190, C06p14260, C06p22210, C07p40970, C08p12320, C08p29730, C08p49780, C09p05860, C09p36310, C09p45000,
C09p52390

Histone (26):
A07p21770, A04p21790, A09p46650, A10p18150, C03p31380, A03p26270, A07p19210, A10p17140, C03p13160, C04p22300, C08p28970, C02p12010, A03p11400, A04p05950, C03p12580, C03p70330, A02p06710, C09p52440, A06p05230, C05p06290, C09p53760, C03p12540, C04p38870, A06p21160, C04p57900,
A03p10920

Histone (28):
A01p00950, A02p00450, A02p00770, A02p20090, A02p37380, A03p04510, A03p04820, A04p07740, A07p28750, A08p34740, A09p09000, A09p19880, A10p27200, A10p27210, C01p01080, C02p04390, C02p33930, C02p56440, C03p05010, C03p05560, C04p41410, C04p41640, C06p32490, C08p12550, C09p10460,
C09p25210, C09p67010, C09p67020

Histone (29):
A02p06950, A03p11550, A03p20720, A03p26250, A04p21810, A04p28680, A05p08410, A06p04830, A06p04950, A06p21170, A07p19220, A08p35430, A09p46690, A09p66170, A09p66310, C02p12250, C03p13360, C03p24350, C03p31360, C03p70340, C04p10410, C04p22290, C04p57940, C05p05680, C05p05900,
C06p50760, C08p03400, C08p29020, C08p50330

MapMan bin: Chromatin organisation > chromatin structure > DNA wrapping
Identifier: 12.1.1
Parent bin: Chromatin organisation > chromatin structure
Child terms with annotated genes: Chromatin organisation > chromatin structure > DNA wrapping > histone (H2A) (51); Chromatin organisation > chromatin structure > DNA wrapping > histone (H2B) (26); Chromatin organisation > chromatin structure > DNA wrapping > histone (H3) (28); Chromatin organisation > chromatin structure > DNA wrapping > histone (H4) (29)
